# Renal cell carcinoma - Petaurus breviceps papuanus (sugar glider)
KEGG pathway pbrv05211
Organism: Petaurus breviceps papuanus (sugar glider) (Eukaryotes > Animals > Mammals > other Metatheria)
Projected from a reference pathway through KEGG orthologs, so not all of it need apply to this organism.
Class: Human Diseases > Cancer: specific types

[Interactions and regulation (reference wiring, genes placed by orthology)]
* EP300/CREBBP binds HIF1A/EPAS1.
* HIF1A/EPAS1 induces expression of SLC2A1, TGFB1/TGFB2/TGFB3, PDGFB and TGFA.
* EGLN1 group (EGLN1, EGLN2, EGLN3, 138145011 [EGLN]) activates HIF1A/EPAS1.
* ARNT/ARNT2 binds HIF1A/EPAS1.
* MET activates GAB1 by phosphorylation.
* MET activates GRB2.
* GRB2 activates SOS2/SOS1.
* GAB1 activates PIK3CB group (PIK3CB, PIK3CD, PIK3CA, PIK3R2, PIK3R1, 138165020 [PIK3R1_2_3], 138165383 [PIK3R1_2_3]), CRK/CRKL, PTPN11/138154429 [PTPN11] and GRB2.
* PTPN11/138154429 [PTPN11] acts indirectly on MAPK3/MAPK1.
* MAPK3/MAPK1 activates ETS1 by phosphorylation.
* CRK/CRKL activates RAPGEF1.
* RAPGEF1 activates RAP1A/RAP1B.
* PIK3CB group acts indirectly on AKT3/AKT2/AKT1.
* AKT3/AKT2/AKT1 inhibits BAD.
* BRAF/RAF1 activates MAP2K1/MAP2K2 by phosphorylation.
* MAP2K1/MAP2K2 activates MAPK3/MAPK1 by phosphorylation.
* RAC1 activates PAK1 group (PAK1, PAK2, PAK3, PAK4, PAK5, PAK6).
* CDC42 activates PAK1 group.
* Fumarate inhibits EGLN1 group.

[Genes]
* PIK3CB (138142833): phosphatidylinositol-4,5-bisphosphate 3-kinase catalytic subunit alpha/beta/delta [K00922; EC 2.7.1.153]
* PIK3CD (138154225): phosphatidylinositol-4,5-bisphosphate 3-kinase catalytic subunit alpha/beta/delta [K00922; EC 2.7.1.153]
* PIK3CA (138174464): phosphatidylinositol-4,5-bisphosphate 3-kinase catalytic subunit alpha/beta/delta [K00922; EC 2.7.1.153]
* FH (138143248): fumarate hydratase, class II [K01679; EC 4.2.1.2]
* BAD (138144806): Bcl-2-antagonist of cell death [K02158]
* PIK3R2 (138143450): phosphoinositide-3-kinase regulatory subunit alpha/beta/delta [K02649]
* 138165020: phosphoinositide-3-kinase regulatory subunit alpha/beta/delta [K02649]
* 138165383: phosphoinositide-3-kinase regulatory subunit alpha/beta/delta [K02649]
* PIK3R1 (138167502): phosphoinositide-3-kinase regulatory subunit alpha/beta/delta [K02649]
* ETS1 (138155200): C-ets-1 [K02678]
* SOS2 (138156847): son of sevenless [K03099]
* SOS1 (138177423): son of sevenless [K03099]
* RBX1 (138173025): E3 ubiquitin-protein ligase RBX1 [K03868; EC 2.3.2.32]
* CUL2 (138160007): cullin 2 [K03870]
* VHL (138158074): von Hippel-Lindau disease tumor supressor [K03871]
* ELOC (138170653): elongin-C [K03872]
* 138176672: elongin-B [K03873]
* RAP1A (138162251): Ras-related protein Rap-1A [K04353]
* GRB2 (138152519): growth factor receptor-bound protein 2 [K04364]
* BRAF (138160673): (RefSeq) serine\/threonine-protein kinase B-raf isoform X1 [K04365; EC 2.7.11.1]
* RAF1 (138158036): (RefSeq) RAF proto-oncogene serine\/threonine-protein kinase [K04366; EC 2.7.11.1]
* MAP2K1 (138169106): (RefSeq) dual specificity mitogen-activated protein kinase kinase 1 isoform X1 [K04368; EC 2.7.12.2]
* MAP2K2 (138160244): (RefSeq) dual specificity mitogen-activated protein kinase kinase 2 isoform X1 [K04369; EC 2.7.12.2]
* MAPK3 (138142603): (RefSeq) mitogen-activated protein kinase 3 isoform X1 [K04371; EC 2.7.11.24]
* MAPK1 (138171419): (RefSeq) mitogen-activated protein kinase 1 [K04371; EC 2.7.11.24]
* RAC1 (138158739): Ras-related C3 botulinum toxin substrate 1 [K04392]
* CDC42 (138154061): cell division control protein 42 [K04393]
* PAK1 (138148300): (RefSeq) serine\/threonine-protein kinase PAK 1 isoform X1 [K04409; EC 2.7.11.1]
* PAK2 (138143756): (RefSeq) serine\/threonine-protein kinase PAK 2 [K04410; EC 2.7.11.1]
* CRK (138162485): C-crk adapter molecule crk [K04438]
* CRKL (138171408): C-crk adapter molecule crk [K04438]
* AKT3 (138143237): (RefSeq) RAC-gamma serine\/threonine-protein kinase [K04456; EC 2.7.11.1]
* AKT2 (138154252): (RefSeq) RAC-beta serine\/threonine-protein kinase [K04456; EC 2.7.11.1]
* AKT1 (138173755): (RefSeq) RAC-alpha serine\/threonine-protein kinase isoform X1 [K04456; EC 2.7.11.1]
* EP300 (138173026): E1A/CREB-binding protein [K04498; EC 2.3.1.48]
* CREBBP (138175958): E1A/CREB-binding protein [K04498; EC 2.3.1.48]
* MET (138176289): (RefSeq) hepatocyte growth factor receptor [K05099; EC 2.7.10.1]
* PAK3 (138143912): (RefSeq) serine\/threonine-protein kinase PAK 3 isoform X1 [K05733; EC 2.7.11.1]
* PAK4 (138154089): (RefSeq) serine\/threonine-protein kinase PAK 4 isoform X1 [K05734; EC 2.7.11.1]
* PAK6 (138175255): (RefSeq) serine\/threonine-protein kinase PAK 6 [K05735; EC 2.7.11.1]
* PAK5 (138151859): (RefSeq) serine\/threonine-protein kinase PAK 5 isoform X1 [K05736; EC 2.7.11.1]
* RAPGEF1 (138147099): Rap guanine nucleotide exchange factor 1 [K06277]
* CDKN1A (138150135): cyclin-dependent kinase inhibitor 1A [K06625]
* 138154429: tyrosine-protein phosphatase non-receptor type 11 [K07293; EC 3.1.3.48]
* PTPN11 (138156330): tyrosine-protein phosphatase non-receptor type 11 [K07293; EC 3.1.3.48]
* SLC2A1 (138146354): MFS transporter, SP family, solute carrier family 2 (facilitated glucose transporter), member 1 [K07299]
* NRAS (138162824): GTPase NRas [K07828]
* RAP1B (138155820): Ras-related protein Rap-1B [K07836]
* HIF1A (138164334): hypoxia-inducible factor 1 alpha [K08268]
* TGFA (138146801): transforming growth factor, alpha [K08774]
* EPAS1 (138148802): hypoxia-inducible factor 2 alpha [K09095]
* ARNT (138162688): aryl hydrocarbon receptor nuclear translocator [K09097]
* TFE3 (138177171): transcription factor E3 [K09105]
* EGLN1 (138143634): hypoxia-inducible factor prolyl hydroxylase [K09592; EC 1.14.11.29]
* 138145011: hypoxia-inducible factor prolyl hydroxylase [K09592; EC 1.14.11.29]
* EGLN2 (138154493): hypoxia-inducible factor prolyl hydroxylase [K09592; EC 1.14.11.29]
* EGLN3 (138175501): hypoxia-inducible factor prolyl hydroxylase [K09592; EC 1.14.11.29]
* GAB1 (138175115): GRB2-associated-binding protein 1 [K09593]
* FLCN (138161107): folliculin [K09594]
* 138156189: proline-rich protein PRCC [K13105]
* PRCC (138176739): proline-rich protein PRCC [K13105]
* TGFB1 (138153908): transforming growth factor beta-1 [K13375]
* TGFB2 (138144641): transforming growth factor beta-2 [K13376]
* TGFB3 (138164261): transforming growth factor beta-3 [K13377]
* ARNT2 (138169321): aryl hydrocarbon receptor nuclear translocator 2 [K15589]
* PDGFB (138173002): platelet-derived growth factor subunit B [K17386]
